MapMan bin: External stimuli response > light > UV-B light
Species: Setaria italica
Database: MapMan bin assignment (PLAZA 5.0)
Identifier: 26.1.3
Parent bin: External stimuli response > light
Child terms with annotated genes: External stimuli response > light > UV-B light > photoreceptor (UVR8) (1); External stimuli response > light > UV-B light > transcriptional regulator (HY5) (3)

External stimuli response > light > UV-B light > photoreceptor (UVR8) (1):
Seita.7G103200

External stimuli response > light > UV-B light > transcriptional regulator (HY5) (3):
Seita.5G122900, Seita.1G043800, Seita.4G224000
